# Glutathione metabolism - Desulfovibrio sp. G11
KEGG pathway def00480
Organism: Desulfovibrio sp. G11 (Prokaryotes > Bacteria > Thermodesulfobacteriota > Desulfovibrio)
Derived from the reference map by orthology, which does not show that the pathway is active here.
Class: Metabolism > Metabolism of other amino acids

Reactions:
Cys-Gly => Glycine + L-Cysteine. Cys-Gly + H2O <=> L-Cysteine + Glycine (R00899, EC 3.4.11.1). Catalysed by leucyl aminopeptidase: CNY67_01040.
R-S-Cysteinylglycine => S-Substituted L-cysteine + Glycine. R-S-Cysteinylglycine + H2O <=> S-Substituted L-cysteine + Glycine (R04951, EC 3.4.11.1). Catalysed by leucyl aminopeptidase: CNY67_01040.
NADP+ => NADPH. Isocitrate + NADP+ <=> 2-Oxoglutarate + CO2 + NADPH + H+ (R00267, EC 1.1.1.42). Catalysed by isocitrate dehydrogenase: CNY67_00560.
